Organism: Oropetium thomaeum
Source: MapMan bin assignment (PLAZA 5.0)

Genes assigned to this bin (2):
- Ot_Chr5_g02955
- Ot_Chr7_gn38212

MapMan bin: Lipid metabolism > lipid droplet-associated activities > associated factor (LDAP)
Identifier: 5.9.5
Parent bin: Lipid metabolism > lipid droplet-associated activities
